# Ubiquinone and other terpenoid-quinone biosynthesis - Moraxella nasibovis
KEGG pathway mnj00130
Organism: Moraxella nasibovis (Prokaryotes > Bacteria > other Gammaproteobacteria > Moraxella)
Projected from a reference pathway through KEGG orthologs, so not all of it need apply to this organism.
Class: Metabolism > Metabolism of cofactors and vitamins

[Ubiquinone biosynthesis, prokaryotes, chorismate (+ polyprenyl-PP) => ubiquinol (module M00117, partly present)]
(1) Chorismate <=> 4-Hydroxybenzoate. 4-Hydroxybenzoate + Pyruvate <=> Chorismate (R01302, EC 4.1.3.40). Catalysed by chorismate lyase: LU290_08525.
(2) 4-Hydroxybenzoate + all-trans-Polyprenyl diphosphate => 4-Hydroxy-3-polyprenylbenzoate. all-trans-Polyprenyl diphosphate + 4-Hydroxybenzoate <=> 4-Hydroxy-3-polyprenylbenzoate + Diphosphate (R05000, EC 2.5.1.39). Catalysed by 4-hydroxybenzoate polyprenyltransferase: ubiA (LU290_04150).
(3) 4-Hydroxy-3-polyprenylbenzoate => 2-Polyprenylphenol. Reaction R04985. No gene is listed for this step.
(4) 2-Polyprenylphenol => 2-Polyprenyl-6-hydroxyphenol. 2-Polyprenylphenol + NADPH + H+ + Oxygen <=> 2-Polyprenyl-6-hydroxyphenol + NADP+ + H2O (R08768, EC 1.14.13.240). Catalysed by 2-polyprenylphenol 6-hydroxylase: LU290_04260.
(5) 2-Polyprenyl-6-hydroxyphenol => 2-Polyprenyl-6-methoxyphenol. 2-Polyprenyl-6-hydroxyphenol + S-Adenosyl-L-methionine <=> 2-Polyprenyl-6-methoxyphenol + S-Adenosyl-L-homocysteine (R08769, EC 2.1.1.222). Catalysed by 2-polyprenyl-6-hydroxyphenyl methylase / 3-demethylubiquinone-9 3-methyltransferase: ubiG (LU290_10095).
(6) 2-Polyprenyl-6-methoxyphenol => 2-Methoxy-6-all-trans-polyprenyl-1,4-benzoquinol. 2-Polyprenyl-6-methoxyphenol + Oxygen <=> 2-Methoxy-6-all-trans-polyprenyl-1,4-benzoquinol + H2O (R12658, EC 1.14.13.-). Catalysed by 2-octaprenyl-6-methoxyphenol hydroxylase: LU290_02780.
(7) 2-Methoxy-6-all-trans-polyprenyl-1,4-benzoquinol => 5-Methoxy-2-methyl-3-(all-trans-polyprenyl)benzene-1,4-diol. S-Adenosyl-L-methionine + 2-Methoxy-6-all-trans-polyprenyl-1,4-benzoquinol <=> S-Adenosyl-L-homocysteine + 5-Methoxy-2-methyl-3-(all-trans-polyprenyl)benzene-1,4-diol (R09737, EC 2.1.1.201). Catalysed by demethylmenaquinone methyltransferase / 2-methoxy-6-polyprenyl-1,4-benzoquinol methylase: ubiE (LU290_08250).
(8) 5-Methoxy-2-methyl-3-(all-trans-polyprenyl)benzene-1,4-diol => 3-Demethylubiquinol. Reaction R12067. No gene is listed for this step.
(9) 3-Demethylubiquinol => Ubiquinol. S-Adenosyl-L-methionine + 3-Demethylubiquinol <=> S-Adenosyl-L-homocysteine + Ubiquinol (R12657, EC 2.1.1.64). Catalysed by 2-polyprenyl-6-hydroxyphenyl methylase / 3-demethylubiquinone-9 3-methyltransferase: ubiG.

[Further reactions]
  Demethylmenaquinol => Menaquinol. Demethylmenaquinol + S-Adenosyl-L-methionine <=> Menaquinol + S-Adenosyl-L-homocysteine (R09736, EC 2.1.1.163). Catalysed by demethylmenaquinone methyltransferase / 2-methoxy-6-polyprenyl-1,4-benzoquinol methylase: ubiE.
  Phylloquinone => Phylloquinol. Phylloquinone + NADH + H+ <=> Phylloquinol + NAD+ (R03816, EC 1.6.5.2). Catalysed by NAD(P)H dehydrogenase (quinone): wrbA (LU290_09035).
  Menaquinone => Menaquinol. Menaquinone + H+ + NADH <=> Menaquinol + NAD+ (R02964, EC 1.6.5.2). Catalysed by NAD(P)H dehydrogenase (quinone): wrbA.
  2-Polyprenyl-6-methoxyphenol + Oxygen <=> 2-Polyprenyl-6-methoxy-1,4-benzoquinone + H2O (R08773, EC 1.14.13.-). Catalysed by 2-octaprenyl-6-methoxyphenol hydroxylase: LU290_02780.
  2-Polyprenyl-6-methoxy-1,4-benzoquinone + S-Adenosyl-L-methionine <=> 2-Polyprenyl-3-methyl-6-methoxy-1,4-benzoquinone + S-Adenosyl-L-homocysteine (R08774). Catalysed by demethylmenaquinone methyltransferase / 2-methoxy-6-polyprenyl-1,4-benzoquinol methylase: ubiE.
